Organism: Pantoea latae. Proteins placed by automatic annotation (unreviewed entries).

Sub-pathway: L-cysteine from L-serine
Step 1 of 2: serine O-acetyltransferase (EC 2.3.1.30). Genes: B2J69_07280 (A0A1V9DM41)
  L-serine + acetyl-CoA = O-acetyl-L-serine + CoA [RHEA:24560]
Step 2 of 2: cysteine synthase (EC 2.5.1.47). Genes: B2J69_08480 (A0A1V9DLA4), B2J69_08515 (A0A1V9DLB2)
  O-acetyl-L-serine + hydrogen sulfide = L-cysteine + acetate [RHEA:14829]

Pathway: L-cysteine biosynthesis (amino-acid biosynthesis) in Pantoea latae.
